Lipid metabolism > fatty acid biosynthesis > citrate shuttle > cytosolic NADP-dependent malic enzyme
Medicago truncatula, MapMan bin assignment (PLAZA 5.0)

Identifier: 5.1.1.4
Parent bin: Lipid metabolism > fatty acid biosynthesis > citrate shuttle

Genes assigned to this bin (4):
Medtr2g101040, Medtr3g110330, Medtr8g014390, Medtr8g102620
